One subsystem of AGORA2 Lactobacillus curvatus CRL 705, a genome-scale metabolic model of Lactobacillus curvatus CRL 705, version 2.01: 7 reactions and 7 genes.
Reactions are grouped by the subsystem they have in other AGORA2 strains.

1. Alanine Racemase, EC 5.1.1.1
   L-alanine <=> D-alanine  (cytoplasm)
   Genes: 1074451.3.1172.peg
   Rhea 20252; KEGG R00401; MetaNetX MNXR95693

2. D-alanine--D-alanine ligase (EC 6.3.2.4)
   2 D-alanine + ATP => ADP + D-Alanyl-D-alanine + proton + hydrogenphosphate  (cytoplasm)
   MetaNetX MNXR614

3. Argininosuccinate Lyase, EC 4.3.2.1
   N(omega)-(L-Arginino)succinate <=> L-arginine + Fumarate  (cytoplasm)
   Genes: 1074451.3.416_25.peg or 1074451.3.678_25.peg
   Rhea 24023; KEGG R01086; MetaNetX MNXR95948

4. N-Acetyl-L-Aspartate Amidohydrolase, EC 3.5.1.15
   N-acetyl-L-aspartate(2-) + Water => Acetate + L-aspartate  (cytoplasm)
   Genes: g.23895.CDS.405
   MetaNetX MNXR101806

5. Asparagine Synthase (Glutamine-Hydrolysing), EC 6.3.5.4
   L-aspartate + ATP + L-glutamine + Water => AMP + L-asparagine + L-glutamate + proton + Diphosphate  (cytoplasm)
   Genes: 1074451.3.866_11.peg
   Rhea 12231; KEGG R00578; MetaNetX MNXR96059

6. L-Asparagine Amidohydrolase / Cyanoamino Acid Metabolism / Nitrogen Metabolism Ec:3.5.1.1 Ec:3.5.1.38
   L-asparagine + Water => L-aspartate + Ammonium  (cytoplasm)
   Genes: 1074451.3.810_15.peg
   MetaNetX MNXR81754

7. Aspartate Transaminase, EC 2.6.1.1
   2-Oxoglutarate + L-aspartate <=> L-glutamate + Oxaloacetate  (cytoplasm)
   Genes: 1074451.3.166.peg
   Rhea 21827; KEGG R00355; MetaNetX MNXR96079

Genes: 1074451.3.1172.peg, 1074451.3.416_25.peg, 1074451.3.678_25.peg, 1074451.3.866_11.peg, 1074451.3.166.peg, g.23895.CDS.405, 1074451.3.810_15.peg

Subsystem: Alanine and aspartate metabolism